Organism: Acidihalobacter yilgarnensis. Proteins placed by automatic annotation (unreviewed entries).

Sub-pathway: IMP from 5-formamido-1-(5-phospho-D-ribosyl)imidazole-4-carboxamide
Step 1 of 1: IMP cyclohydrolase (EC 3.5.4.10); phosphoribosylaminoimidazolecarboxamide formyltransferase (EC 2.1.2.3). Genes: purH (BI364_02510, A0A1D8IKP4)
  IMP + H2O = 5-formamido-1-(5-phospho-D-ribosyl)imidazole-4-carboxamide [RHEA:18445]
  (6R)-10-formyltetrahydrofolate + 5-amino-1-(5-phospho-beta-D-ribosyl)imidazole-4-carboxamide = 5-formamido-1-(5-phospho-D-ribosyl)imidazole-4-carboxamide + (6S)-5,6,7,8-tetrahydrofolate [RHEA:22192]

Sub-pathway: N(1)-(5-phospho-D-ribosyl)glycinamide from 5-phospho-alpha-D-ribose 1-diphosphate
Step 1 of 2: amidophosphoribosyltransferase (EC 2.4.2.14). Genes: purF (BI364_05460, A0A1D8IM11)
  5-phospho-beta-D-ribosylamine + L-glutamate + diphosphate = 5-phospho-alpha-D-ribose 1-diphosphate + L-glutamine + H2O [RHEA:14905]
Step 2 of 2: phosphoribosylamine--glycine ligase (EC 6.3.4.13). Genes: purD (BI364_02480, A0A1D8IKM0)
  5-phospho-beta-D-ribosylamine + glycine + ATP = N(1)-(5-phospho-beta-D-ribosyl)glycinamide + ADP + phosphate + H(+) [RHEA:17453]

Sub-pathway: N(2)-formyl-N(1)-(5-phospho-D-ribosyl)glycinamide from N(1)-(5-phospho-D-ribosyl)glycinamide (10-formyl THF route)
Step 1 of 1: phosphoribosylglycinamide formyltransferase 1 (EC 2.1.2.2). Genes: purN (BI364_12140, A0A1D8IQ27)
  N(1)-(5-phospho-beta-D-ribosyl)glycinamide + (6R)-10-formyltetrahydrofolate = N(2)-formyl-N(1)-(5-phospho-beta-D-ribosyl)glycinamide + (6S)-5,6,7,8-tetrahydrofolate + H(+) [RHEA:15053]

Sub-pathway: N(2)-formyl-N(1)-(5-phospho-D-ribosyl)glycinamide from N(1)-(5-phospho-D-ribosyl)glycinamide (formate route)
Step 1 of 1: phosphoribosylglycinamide formyltransferase 2 (EC 6.3.1.21). Genes: purT (BI364_11545, A0A1D8ITQ6)
  N(1)-(5-phospho-beta-D-ribosyl)glycinamide + formate + ATP = N(2)-formyl-N(1)-(5-phospho-beta-D-ribosyl)glycinamide + ADP + phosphate + H(+) [RHEA:24829]

Sub-pathway: 5-amino-1-(5-phospho-D-ribosyl)imidazole from N(2)-formyl-N(1)-(5-phospho-D-ribosyl)glycinamide
Step 1 of 2: phosphoribosylformylglycinamidine synthase (EC 6.3.5.3). Genes: purL (BI364_07750, A0A1D8IN76)
  N(2)-formyl-N(1)-(5-phospho-beta-D-ribosyl)glycinamide + L-glutamine + ATP + H2O = 2-formamido-N(1)-(5-O-phospho-beta-D-ribosyl)acetamidine + L-glutamate + ADP + phosphate + H(+) [RHEA:17129]
Step 2 of 2: phosphoribosylformylglycinamidine cyclo-ligase (EC 6.3.3.1). Genes: purM (BI364_12135, A0A1D8IQ80)
  2-formamido-N(1)-(5-O-phospho-beta-D-ribosyl)acetamidine + ATP = 5-amino-1-(5-phospho-beta-D-ribosyl)imidazole + ADP + phosphate + H(+) [RHEA:23032]

Sub-pathway: 5-amino-1-(5-phospho-D-ribosyl)imidazole-4-carboxylate from 5-amino-1-(5-phospho-D-ribosyl)imidazole (N5-CAIR route)
Step 1 of 2: 5-(carboxyamino)imidazole ribonucleotide synthase (EC 6.3.4.18). Genes: purK (BI364_01495, A0A1D8IK75)
  5-amino-1-(5-phospho-beta-D-ribosyl)imidazole + hydrogencarbonate + ATP = 5-carboxyamino-1-(5-phospho-D-ribosyl)imidazole + ADP + phosphate + 2 H(+) [RHEA:19317]
Step 2 of 2: 5-(carboxyamino)imidazole ribonucleotide mutase (EC 5.4.99.18). Genes: purE (BI364_01490, A0A1D8IK99)
  5-carboxyamino-1-(5-phospho-D-ribosyl)imidazole + H(+) = 5-amino-1-(5-phospho-D-ribosyl)imidazole-4-carboxylate [RHEA:13193]

Sub-pathway: 5-amino-1-(5-phospho-D-ribosyl)imidazole-4-carboxamide from 5-amino-1-(5-phospho-D-ribosyl)imidazole-4-carboxylate
Step 1 of 2: phosphoribosylaminoimidazolesuccinocarboxamide synthase (EC 6.3.2.6). Genes: purC (BI364_01485, A0A1D8IK53)
  5-amino-1-(5-phospho-D-ribosyl)imidazole-4-carboxylate + L-aspartate + ATP = (2S)-2-[5-amino-1-(5-phospho-beta-D-ribosyl)imidazole-4-carboxamido]succinate + ADP + phosphate + 2 H(+) [RHEA:22628]
Step 2 of 2: adenylosuccinate lyase (EC 4.3.2.2). Genes: BI364_09250 (A0A1D8INS0)
  (2S)-2-[5-amino-1-(5-phospho-beta-D-ribosyl)imidazole-4-carboxamido]succinate = 5-amino-1-(5-phospho-beta-D-ribosyl)imidazole-4-carboxamide + fumarate [RHEA:23920]
  N(6)-(1,2-dicarboxyethyl)-AMP = fumarate + AMP [RHEA:16853]

Pathway: IMP biosynthesis via de novo pathway (purine metabolism) in Acidihalobacter yilgarnensis.
